Organism: Polaribacter filamentus. Proteins placed by automatic annotation (unreviewed entries).

Sub-pathway: 7,8-dihydroneopterin triphosphate from GTP
Step 1 of 1: GTP cyclohydrolase I (EC 3.5.4.16). Genes: folE (BST83_08110, A0A2S7KWT3), folE (BST83_11890, A0A2S7KZ42)
  GTP + H2O = 7,8-dihydroneopterin 3'-triphosphate + formate + H(+) [RHEA:17473]

Pathway: 7,8-dihydroneopterin triphosphate biosynthesis (cofactor biosynthesis) in Polaribacter filamentus.
